ADP-L-glycero-beta-D-manno-heptose biosynthesis in Alcanivorax profundi

Class: Nucleotide-sugar biosynthesis. Proteins placed by automatic annotation (unreviewed entries).

Sub-pathway: ADP-L-glycero-beta-D-manno-heptose from D-glycero-beta-D-manno-heptose 7-phosphate
Step 3 of 4: D-glycero-beta-D-manno-heptose 1-phosphate adenylyltransferase (EC 2.7.7.70); D-glycero-beta-D-manno-heptose-7-phosphate kinase (EC 2.7.1.167). Genes: hldE (D4A39_14770, A0A418XUY7)
  D-glycero-beta-D-manno-heptose 1-phosphate + ATP + H(+) = ADP-D-glycero-beta-D-manno-heptose + diphosphate [RHEA:27465]
  D-glycero-beta-D-manno-heptose 7-phosphate + ATP = D-glycero-beta-D-manno-heptose 1,7-bisphosphate + ADP + H(+) [RHEA:27473]
